Reactions with no subsystem in Tetrapisispora phaffii (part 14 of 16)
Subsystem of ecModel_batch (Yeast-Species-GEMs, ec_Tetrapisispora_phaffii_GEM), a genome-scale metabolic model of Tetrapisispora phaffii. It holds 3287 reactions and 553 genes.

2745. 1-phosphatidyl-1D-myo-inositol 4,5-bisphosphate (1-18:1, 2-16:1) transport, cell envelope-cytoplasm (reversible)
   1-phosphatidyl-1D-myo-inositol 4,5-bisphosphate (1-18:1, 2-16:1) [cytoplasm] → 1-phosphatidyl-1D-myo-inositol 4,5-bisphosphate (1-18:1, 2-16:1) [cell envelope]

2746. 1-phosphatidyl-1D-myo-inositol 4,5-bisphosphate (1-18:1, 2-16:1) transport, cell envelope-ER membrane
   1-phosphatidyl-1D-myo-inositol 4,5-bisphosphate (1-18:1, 2-16:1) [cell envelope] → 1-phosphatidyl-1D-myo-inositol 4,5-bisphosphate (1-18:1, 2-16:1) [endoplasmic reticulum membrane]

2747. 1-phosphatidyl-1D-myo-inositol 4,5-bisphosphate (1-18:1, 2-16:1) transport, cell envelope-ER membrane (reversible)
   1-phosphatidyl-1D-myo-inositol 4,5-bisphosphate (1-18:1, 2-16:1) [endoplasmic reticulum membrane] → 1-phosphatidyl-1D-myo-inositol 4,5-bisphosphate (1-18:1, 2-16:1) [cell envelope]

2748. 1-phosphatidyl-1D-myo-inositol 4,5-bisphosphate (1-18:1, 2-16:1) transport, nucleus-cytoplasm (reversible)
   1-phosphatidyl-1D-myo-inositol 4,5-bisphosphate (1-18:1, 2-16:1) [cytoplasm] → 1-phosphatidyl-1D-myo-inositol 4,5-bisphosphate (1-18:1, 2-16:1) [nucleus]

2749. 1-phosphatidyl-1D-myo-inositol 4,5-bisphosphate (1-18:1, 2-16:1) transport, nucleus-cytoplasm
   1-phosphatidyl-1D-myo-inositol 4,5-bisphosphate (1-18:1, 2-16:1) [nucleus] → 1-phosphatidyl-1D-myo-inositol 4,5-bisphosphate (1-18:1, 2-16:1) [cytoplasm]

2750. 1-phosphatidyl-1D-myo-inositol 4,5-bisphosphate (1-16:0, 2-18:1) transport, cell envelope-cytoplasm
   1-phosphatidyl-1D-myo-inositol 4,5-bisphosphate (1-16:0, 2-18:1) [cell envelope] → 1-phosphatidyl-1D-myo-inositol 4,5-bisphosphate (1-16:0, 2-18:1) [cytoplasm]

2751. 1-phosphatidyl-1D-myo-inositol 4,5-bisphosphate (1-16:0, 2-18:1) transport, cell envelope-cytoplasm (reversible)
   1-phosphatidyl-1D-myo-inositol 4,5-bisphosphate (1-16:0, 2-18:1) [cytoplasm] → 1-phosphatidyl-1D-myo-inositol 4,5-bisphosphate (1-16:0, 2-18:1) [cell envelope]

2752. 1-phosphatidyl-1D-myo-inositol 4,5-bisphosphate (1-16:0, 2-18:1) transport, cell envelope-ER membrane
   1-phosphatidyl-1D-myo-inositol 4,5-bisphosphate (1-16:0, 2-18:1) [cell envelope] → 1-phosphatidyl-1D-myo-inositol 4,5-bisphosphate (1-16:0, 2-18:1) [endoplasmic reticulum membrane]

2753. 1-phosphatidyl-1D-myo-inositol 4,5-bisphosphate (1-16:0, 2-18:1) transport, cell envelope-ER membrane (reversible)
   1-phosphatidyl-1D-myo-inositol 4,5-bisphosphate (1-16:0, 2-18:1) [endoplasmic reticulum membrane] → 1-phosphatidyl-1D-myo-inositol 4,5-bisphosphate (1-16:0, 2-18:1) [cell envelope]

2754. 1-phosphatidyl-1D-myo-inositol 4,5-bisphosphate (1-16:0, 2-18:1) transport, nucleus-cytoplasm (reversible)
   1-phosphatidyl-1D-myo-inositol 4,5-bisphosphate (1-16:0, 2-18:1) [cytoplasm] → 1-phosphatidyl-1D-myo-inositol 4,5-bisphosphate (1-16:0, 2-18:1) [nucleus]

2755. 1-phosphatidyl-1D-myo-inositol 4,5-bisphosphate (1-16:0, 2-18:1) transport, nucleus-cytoplasm
   1-phosphatidyl-1D-myo-inositol 4,5-bisphosphate (1-16:0, 2-18:1) [nucleus] → 1-phosphatidyl-1D-myo-inositol 4,5-bisphosphate (1-16:0, 2-18:1) [cytoplasm]

2756. 1-phosphatidyl-1D-myo-inositol 4,5-bisphosphate (1-16:1, 2-18:1) transport, cell envelope-cytoplasm
   1-phosphatidyl-1D-myo-inositol 4,5-bisphosphate (1-16:1, 2-18:1) [cell envelope] → 1-phosphatidyl-1D-myo-inositol 4,5-bisphosphate (1-16:1, 2-18:1) [cytoplasm]

2757. 1-phosphatidyl-1D-myo-inositol 4,5-bisphosphate (1-16:1, 2-18:1) transport, cell envelope-cytoplasm (reversible)
   1-phosphatidyl-1D-myo-inositol 4,5-bisphosphate (1-16:1, 2-18:1) [cytoplasm] → 1-phosphatidyl-1D-myo-inositol 4,5-bisphosphate (1-16:1, 2-18:1) [cell envelope]

2758. 1-phosphatidyl-1D-myo-inositol 4,5-bisphosphate (1-16:1, 2-18:1) transport, cell envelope-ER membrane
   1-phosphatidyl-1D-myo-inositol 4,5-bisphosphate (1-16:1, 2-18:1) [cell envelope] → 1-phosphatidyl-1D-myo-inositol 4,5-bisphosphate (1-16:1, 2-18:1) [endoplasmic reticulum membrane]

2759. 1-phosphatidyl-1D-myo-inositol 4,5-bisphosphate (1-16:1, 2-18:1) transport, cell envelope-ER membrane (reversible)
   1-phosphatidyl-1D-myo-inositol 4,5-bisphosphate (1-16:1, 2-18:1) [endoplasmic reticulum membrane] → 1-phosphatidyl-1D-myo-inositol 4,5-bisphosphate (1-16:1, 2-18:1) [cell envelope]

2760. 1-phosphatidyl-1D-myo-inositol 4,5-bisphosphate (1-16:1, 2-18:1) transport, nucleus-cytoplasm (reversible)
   1-phosphatidyl-1D-myo-inositol 4,5-bisphosphate (1-16:1, 2-18:1) [cytoplasm] → 1-phosphatidyl-1D-myo-inositol 4,5-bisphosphate (1-16:1, 2-18:1) [nucleus]

2761. 1-phosphatidyl-1D-myo-inositol 4,5-bisphosphate (1-16:1, 2-18:1) transport, nucleus-cytoplasm
   1-phosphatidyl-1D-myo-inositol 4,5-bisphosphate (1-16:1, 2-18:1) [nucleus] → 1-phosphatidyl-1D-myo-inositol 4,5-bisphosphate (1-16:1, 2-18:1) [cytoplasm]

2762. 1-phosphatidyl-1D-myo-inositol 4,5-bisphosphate (1-18:0, 2-18:1) transport, cell envelope-cytoplasm
   1-phosphatidyl-1D-myo-inositol 4,5-bisphosphate (1-18:0, 2-18:1) [cell envelope] → 1-phosphatidyl-1D-myo-inositol 4,5-bisphosphate (1-18:0, 2-18:1) [cytoplasm]

2763. 1-phosphatidyl-1D-myo-inositol 4,5-bisphosphate (1-18:0, 2-18:1) transport, cell envelope-cytoplasm (reversible)
   1-phosphatidyl-1D-myo-inositol 4,5-bisphosphate (1-18:0, 2-18:1) [cytoplasm] → 1-phosphatidyl-1D-myo-inositol 4,5-bisphosphate (1-18:0, 2-18:1) [cell envelope]

2764. 1-phosphatidyl-1D-myo-inositol 4,5-bisphosphate (1-18:0, 2-18:1) transport, cell envelope-ER membrane
   1-phosphatidyl-1D-myo-inositol 4,5-bisphosphate (1-18:0, 2-18:1) [cell envelope] → 1-phosphatidyl-1D-myo-inositol 4,5-bisphosphate (1-18:0, 2-18:1) [endoplasmic reticulum membrane]

2765. 1-phosphatidyl-1D-myo-inositol 4,5-bisphosphate (1-18:0, 2-18:1) transport, cell envelope-ER membrane (reversible)
   1-phosphatidyl-1D-myo-inositol 4,5-bisphosphate (1-18:0, 2-18:1) [endoplasmic reticulum membrane] → 1-phosphatidyl-1D-myo-inositol 4,5-bisphosphate (1-18:0, 2-18:1) [cell envelope]

2766. 1-phosphatidyl-1D-myo-inositol 4,5-bisphosphate (1-18:0, 2-18:1) transport, nucleus-cytoplasm (reversible)
   1-phosphatidyl-1D-myo-inositol 4,5-bisphosphate (1-18:0, 2-18:1) [cytoplasm] → 1-phosphatidyl-1D-myo-inositol 4,5-bisphosphate (1-18:0, 2-18:1) [nucleus]

2767. 1-phosphatidyl-1D-myo-inositol 4,5-bisphosphate (1-18:0, 2-18:1) transport, nucleus-cytoplasm
   1-phosphatidyl-1D-myo-inositol 4,5-bisphosphate (1-18:0, 2-18:1) [nucleus] → 1-phosphatidyl-1D-myo-inositol 4,5-bisphosphate (1-18:0, 2-18:1) [cytoplasm]

2768. 1-phosphatidyl-1D-myo-inositol 4,5-bisphosphate (1-18:1, 2-18:1) transport, cell envelope-cytoplasm
   1-phosphatidyl-1D-myo-inositol 4,5-bisphosphate (1-18:1, 2-18:1) [cell envelope] → 1-phosphatidyl-1D-myo-inositol 4,5-bisphosphate (1-18:1, 2-18:1) [cytoplasm]

2769. 1-phosphatidyl-1D-myo-inositol 4,5-bisphosphate (1-18:1, 2-18:1) transport, cell envelope-cytoplasm (reversible)
   1-phosphatidyl-1D-myo-inositol 4,5-bisphosphate (1-18:1, 2-18:1) [cytoplasm] → 1-phosphatidyl-1D-myo-inositol 4,5-bisphosphate (1-18:1, 2-18:1) [cell envelope]

2770. 1-phosphatidyl-1D-myo-inositol 4,5-bisphosphate (1-18:1, 2-18:1) transport, cell envelope-ER membrane
   1-phosphatidyl-1D-myo-inositol 4,5-bisphosphate (1-18:1, 2-18:1) [cell envelope] → 1-phosphatidyl-1D-myo-inositol 4,5-bisphosphate (1-18:1, 2-18:1) [endoplasmic reticulum membrane]

2771. 1-phosphatidyl-1D-myo-inositol 4,5-bisphosphate (1-18:1, 2-18:1) transport, cell envelope-ER membrane (reversible)
   1-phosphatidyl-1D-myo-inositol 4,5-bisphosphate (1-18:1, 2-18:1) [endoplasmic reticulum membrane] → 1-phosphatidyl-1D-myo-inositol 4,5-bisphosphate (1-18:1, 2-18:1) [cell envelope]

2772. 1-phosphatidyl-1D-myo-inositol 4,5-bisphosphate (1-18:1, 2-18:1) transport, nucleus-cytoplasm (reversible)
   1-phosphatidyl-1D-myo-inositol 4,5-bisphosphate (1-18:1, 2-18:1) [cytoplasm] → 1-phosphatidyl-1D-myo-inositol 4,5-bisphosphate (1-18:1, 2-18:1) [nucleus]

2773. 1-phosphatidyl-1D-myo-inositol 4,5-bisphosphate (1-18:1, 2-18:1) transport, nucleus-cytoplasm
   1-phosphatidyl-1D-myo-inositol 4,5-bisphosphate (1-18:1, 2-18:1) [nucleus] → 1-phosphatidyl-1D-myo-inositol 4,5-bisphosphate (1-18:1, 2-18:1) [cytoplasm]

2774. 1-phosphatidyl-1D-myo-inositol 4-phosphate (1-16:0, 2-16:1) transport, cell envelope-cytoplasm
   1-phosphatidyl-1D-myo-inositol 4-phosphate (1-16:0, 2-16:1) [cell envelope] → 1-phosphatidyl-1D-myo-inositol 4-phosphate (1-16:0, 2-16:1) [cytoplasm]

2775. 1-phosphatidyl-1D-myo-inositol 4-phosphate (1-16:0, 2-16:1) transport, cell envelope-cytoplasm (reversible)
   1-phosphatidyl-1D-myo-inositol 4-phosphate (1-16:0, 2-16:1) [cytoplasm] → 1-phosphatidyl-1D-myo-inositol 4-phosphate (1-16:0, 2-16:1) [cell envelope]

2776. 1-phosphatidyl-1D-myo-inositol 4-phosphate (1-16:0, 2-16:1) transport, cell envelope-ER membrane
   1-phosphatidyl-1D-myo-inositol 4-phosphate (1-16:0, 2-16:1) [cell envelope] → 1-phosphatidyl-1D-myo-inositol 4-phosphate (1-16:0, 2-16:1) [endoplasmic reticulum membrane]

2777. 1-phosphatidyl-1D-myo-inositol 4-phosphate (1-16:0, 2-16:1) transport, cell envelope-ER membrane (reversible)
   1-phosphatidyl-1D-myo-inositol 4-phosphate (1-16:0, 2-16:1) [endoplasmic reticulum membrane] → 1-phosphatidyl-1D-myo-inositol 4-phosphate (1-16:0, 2-16:1) [cell envelope]

2778. 1-phosphatidyl-1D-myo-inositol 4-phosphate (1-16:1, 2-16:1) transport, cell envelope-cytoplasm
   1-phosphatidyl-1D-myo-inositol 4-phosphate (1-16:1, 2-16:1) [cell envelope] → 1-phosphatidyl-1D-myo-inositol 4-phosphate (1-16:1, 2-16:1) [cytoplasm]

2779. 1-phosphatidyl-1D-myo-inositol 4-phosphate (1-16:1, 2-16:1) transport, cell envelope-cytoplasm (reversible)
   1-phosphatidyl-1D-myo-inositol 4-phosphate (1-16:1, 2-16:1) [cytoplasm] → 1-phosphatidyl-1D-myo-inositol 4-phosphate (1-16:1, 2-16:1) [cell envelope]

2780. 1-phosphatidyl-1D-myo-inositol 4-phosphate (1-16:1, 2-16:1) transport, cell envelope-ER membrane
   1-phosphatidyl-1D-myo-inositol 4-phosphate (1-16:1, 2-16:1) [cell envelope] → 1-phosphatidyl-1D-myo-inositol 4-phosphate (1-16:1, 2-16:1) [endoplasmic reticulum membrane]

2781. 1-phosphatidyl-1D-myo-inositol 4-phosphate (1-16:1, 2-16:1) transport, cell envelope-ER membrane (reversible)
   1-phosphatidyl-1D-myo-inositol 4-phosphate (1-16:1, 2-16:1) [endoplasmic reticulum membrane] → 1-phosphatidyl-1D-myo-inositol 4-phosphate (1-16:1, 2-16:1) [cell envelope]

2782. 1-phosphatidyl-1D-myo-inositol 4-phosphate (1-18:0, 2-16:1) transport, cell envelope-cytoplasm
   1-phosphatidyl-1D-myo-inositol 4-phosphate (1-18:0, 2-16:1) [cell envelope] → 1-phosphatidyl-1D-myo-inositol 4-phosphate (1-18:0, 2-16:1) [cytoplasm]

2783. 1-phosphatidyl-1D-myo-inositol 4-phosphate (1-18:0, 2-16:1) transport, cell envelope-cytoplasm (reversible)
   1-phosphatidyl-1D-myo-inositol 4-phosphate (1-18:0, 2-16:1) [cytoplasm] → 1-phosphatidyl-1D-myo-inositol 4-phosphate (1-18:0, 2-16:1) [cell envelope]

2784. 1-phosphatidyl-1D-myo-inositol 4-phosphate (1-18:0, 2-16:1) transport, cell envelope-ER membrane
   1-phosphatidyl-1D-myo-inositol 4-phosphate (1-18:0, 2-16:1) [cell envelope] → 1-phosphatidyl-1D-myo-inositol 4-phosphate (1-18:0, 2-16:1) [endoplasmic reticulum membrane]

2785. 1-phosphatidyl-1D-myo-inositol 4-phosphate (1-18:0, 2-16:1) transport, cell envelope-ER membrane (reversible)
   1-phosphatidyl-1D-myo-inositol 4-phosphate (1-18:0, 2-16:1) [endoplasmic reticulum membrane] → 1-phosphatidyl-1D-myo-inositol 4-phosphate (1-18:0, 2-16:1) [cell envelope]

2786. 1-phosphatidyl-1D-myo-inositol 4-phosphate (1-18:1, 2-16:1) transport, cell envelope-cytoplasm
   1-phosphatidyl-1D-myo-inositol 4-phosphate (1-18:1, 2-16:1) [cell envelope] → 1-phosphatidyl-1D-myo-inositol 4-phosphate (1-18:1, 2-16:1) [cytoplasm]

2787. 1-phosphatidyl-1D-myo-inositol 4-phosphate (1-18:1, 2-16:1) transport, cell envelope-cytoplasm (reversible)
   1-phosphatidyl-1D-myo-inositol 4-phosphate (1-18:1, 2-16:1) [cytoplasm] → 1-phosphatidyl-1D-myo-inositol 4-phosphate (1-18:1, 2-16:1) [cell envelope]

2788. 1-phosphatidyl-1D-myo-inositol 4-phosphate (1-18:1, 2-16:1) transport, cell envelope-ER membrane
   1-phosphatidyl-1D-myo-inositol 4-phosphate (1-18:1, 2-16:1) [cell envelope] → 1-phosphatidyl-1D-myo-inositol 4-phosphate (1-18:1, 2-16:1) [endoplasmic reticulum membrane]

2789. 1-phosphatidyl-1D-myo-inositol 4-phosphate (1-18:1, 2-16:1) transport, cell envelope-ER membrane (reversible)
   1-phosphatidyl-1D-myo-inositol 4-phosphate (1-18:1, 2-16:1) [endoplasmic reticulum membrane] → 1-phosphatidyl-1D-myo-inositol 4-phosphate (1-18:1, 2-16:1) [cell envelope]

2790. 1-phosphatidyl-1D-myo-inositol 4-phosphate (1-16:0, 2-18:1) transport, cell envelope-cytoplasm
   1-phosphatidyl-1D-myo-inositol 4-phosphate (1-16:0, 2-18:1) [cell envelope] → 1-phosphatidyl-1D-myo-inositol 4-phosphate (1-16:0, 2-18:1) [cytoplasm]

2791. 1-phosphatidyl-1D-myo-inositol 4-phosphate (1-16:0, 2-18:1) transport, cell envelope-cytoplasm (reversible)
   1-phosphatidyl-1D-myo-inositol 4-phosphate (1-16:0, 2-18:1) [cytoplasm] → 1-phosphatidyl-1D-myo-inositol 4-phosphate (1-16:0, 2-18:1) [cell envelope]

2792. 1-phosphatidyl-1D-myo-inositol 4-phosphate (1-16:0, 2-18:1) transport, cell envelope-ER membrane
   1-phosphatidyl-1D-myo-inositol 4-phosphate (1-16:0, 2-18:1) [cell envelope] → 1-phosphatidyl-1D-myo-inositol 4-phosphate (1-16:0, 2-18:1) [endoplasmic reticulum membrane]

2793. 1-phosphatidyl-1D-myo-inositol 4-phosphate (1-16:0, 2-18:1) transport, cell envelope-ER membrane (reversible)
   1-phosphatidyl-1D-myo-inositol 4-phosphate (1-16:0, 2-18:1) [endoplasmic reticulum membrane] → 1-phosphatidyl-1D-myo-inositol 4-phosphate (1-16:0, 2-18:1) [cell envelope]

2794. 1-phosphatidyl-1D-myo-inositol 4-phosphate (1-16:1, 2-18:1) transport, cell envelope-cytoplasm
   1-phosphatidyl-1D-myo-inositol 4-phosphate (1-16:1, 2-18:1) [cell envelope] → 1-phosphatidyl-1D-myo-inositol 4-phosphate (1-16:1, 2-18:1) [cytoplasm]

2795. 1-phosphatidyl-1D-myo-inositol 4-phosphate (1-16:1, 2-18:1) transport, cell envelope-cytoplasm (reversible)
   1-phosphatidyl-1D-myo-inositol 4-phosphate (1-16:1, 2-18:1) [cytoplasm] → 1-phosphatidyl-1D-myo-inositol 4-phosphate (1-16:1, 2-18:1) [cell envelope]

2796. 1-phosphatidyl-1D-myo-inositol 4-phosphate (1-16:1, 2-18:1) transport, cell envelope-ER membrane
   1-phosphatidyl-1D-myo-inositol 4-phosphate (1-16:1, 2-18:1) [cell envelope] → 1-phosphatidyl-1D-myo-inositol 4-phosphate (1-16:1, 2-18:1) [endoplasmic reticulum membrane]

2797. 1-phosphatidyl-1D-myo-inositol 4-phosphate (1-16:1, 2-18:1) transport, cell envelope-ER membrane (reversible)
   1-phosphatidyl-1D-myo-inositol 4-phosphate (1-16:1, 2-18:1) [endoplasmic reticulum membrane] → 1-phosphatidyl-1D-myo-inositol 4-phosphate (1-16:1, 2-18:1) [cell envelope]

2798. 1-phosphatidyl-1D-myo-inositol 4-phosphate (1-18:0, 2-18:1) transport, cell envelope-cytoplasm
   1-phosphatidyl-1D-myo-inositol 4-phosphate (1-18:0, 2-18:1) [cell envelope] → 1-phosphatidyl-1D-myo-inositol 4-phosphate (1-18:0, 2-18:1) [cytoplasm]

2799. 1-phosphatidyl-1D-myo-inositol 4-phosphate (1-18:0, 2-18:1) transport, cell envelope-cytoplasm (reversible)
   1-phosphatidyl-1D-myo-inositol 4-phosphate (1-18:0, 2-18:1) [cytoplasm] → 1-phosphatidyl-1D-myo-inositol 4-phosphate (1-18:0, 2-18:1) [cell envelope]

2800. 1-phosphatidyl-1D-myo-inositol 4-phosphate (1-18:0, 2-18:1) transport, cell envelope-ER membrane
   1-phosphatidyl-1D-myo-inositol 4-phosphate (1-18:0, 2-18:1) [cell envelope] → 1-phosphatidyl-1D-myo-inositol 4-phosphate (1-18:0, 2-18:1) [endoplasmic reticulum membrane]

2801. 1-phosphatidyl-1D-myo-inositol 4-phosphate (1-18:0, 2-18:1) transport, cell envelope-ER membrane (reversible)
   1-phosphatidyl-1D-myo-inositol 4-phosphate (1-18:0, 2-18:1) [endoplasmic reticulum membrane] → 1-phosphatidyl-1D-myo-inositol 4-phosphate (1-18:0, 2-18:1) [cell envelope]

2802. 1-phosphatidyl-1D-myo-inositol 4-phosphate (1-18:1, 2-18:1) transport, cell envelope-cytoplasm
   1-phosphatidyl-1D-myo-inositol 4-phosphate (1-18:1, 2-18:1) [cell envelope] → 1-phosphatidyl-1D-myo-inositol 4-phosphate (1-18:1, 2-18:1) [cytoplasm]

2803. 1-phosphatidyl-1D-myo-inositol 4-phosphate (1-18:1, 2-18:1) transport, cell envelope-cytoplasm (reversible)
   1-phosphatidyl-1D-myo-inositol 4-phosphate (1-18:1, 2-18:1) [cytoplasm] → 1-phosphatidyl-1D-myo-inositol 4-phosphate (1-18:1, 2-18:1) [cell envelope]

2804. 1-phosphatidyl-1D-myo-inositol 4-phosphate (1-18:1, 2-18:1) transport, cell envelope-ER membrane
   1-phosphatidyl-1D-myo-inositol 4-phosphate (1-18:1, 2-18:1) [cell envelope] → 1-phosphatidyl-1D-myo-inositol 4-phosphate (1-18:1, 2-18:1) [endoplasmic reticulum membrane]

2805. 1-phosphatidyl-1D-myo-inositol 4-phosphate (1-18:1, 2-18:1) transport, cell envelope-ER membrane (reversible)
   1-phosphatidyl-1D-myo-inositol 4-phosphate (1-18:1, 2-18:1) [endoplasmic reticulum membrane] → 1-phosphatidyl-1D-myo-inositol 4-phosphate (1-18:1, 2-18:1) [cell envelope]

2806. 1-phosphatidyl-1D-myo-inositol 3,5-bisphosphate (1-16:0, 2-16:1) transport, vacuolar membrane-cytoplasm
   1-phosphatidyl-1D-myo-inositol 3,5-bisphosphate (1-16:0, 2-16:1) [vacuolar membrane] → 1-phosphatidyl-1D-myo-inositol 3,5-bisphosphate (1-16:0, 2-16:1) [cytoplasm]

2807. 1-phosphatidyl-1D-myo-inositol 3,5-bisphosphate (1-16:0, 2-16:1) transport, vacuolar membrane-cytoplasm (reversible)
   1-phosphatidyl-1D-myo-inositol 3,5-bisphosphate (1-16:0, 2-16:1) [cytoplasm] → 1-phosphatidyl-1D-myo-inositol 3,5-bisphosphate (1-16:0, 2-16:1) [vacuolar membrane]

2808. 1-phosphatidyl-1D-myo-inositol 3,5-bisphosphate (1-16:0, 2-16:1) transport, vacuolar membrane-cell envelope
   1-phosphatidyl-1D-myo-inositol 3,5-bisphosphate (1-16:0, 2-16:1) [vacuolar membrane] → 1-phosphatidyl-1D-myo-inositol 3,5-bisphosphate (1-16:0, 2-16:1) [cell envelope]

2809. 1-phosphatidyl-1D-myo-inositol 3,5-bisphosphate (1-16:0, 2-16:1) transport, vacuolar membrane-cell envelope (reversible)
   1-phosphatidyl-1D-myo-inositol 3,5-bisphosphate (1-16:0, 2-16:1) [cell envelope] → 1-phosphatidyl-1D-myo-inositol 3,5-bisphosphate (1-16:0, 2-16:1) [vacuolar membrane]

2810. 1-phosphatidyl-1D-myo-inositol 3,5-bisphosphate (1-16:1, 2-16:1) transport, vacuolar membrane-cytoplasm
   1-phosphatidyl-1D-myo-inositol 3,5-bisphosphate (1-16:1, 2-16:1) [vacuolar membrane] → 1-phosphatidyl-1D-myo-inositol 3,5-bisphosphate (1-16:1, 2-16:1) [cytoplasm]

2811. 1-phosphatidyl-1D-myo-inositol 3,5-bisphosphate (1-16:1, 2-16:1) transport, vacuolar membrane-cytoplasm (reversible)
   1-phosphatidyl-1D-myo-inositol 3,5-bisphosphate (1-16:1, 2-16:1) [cytoplasm] → 1-phosphatidyl-1D-myo-inositol 3,5-bisphosphate (1-16:1, 2-16:1) [vacuolar membrane]

2812. 1-phosphatidyl-1D-myo-inositol 3,5-bisphosphate (1-16:1, 2-16:1) transport, vacuolar membrane-cell envelope
   1-phosphatidyl-1D-myo-inositol 3,5-bisphosphate (1-16:1, 2-16:1) [vacuolar membrane] → 1-phosphatidyl-1D-myo-inositol 3,5-bisphosphate (1-16:1, 2-16:1) [cell envelope]

2813. 1-phosphatidyl-1D-myo-inositol 3,5-bisphosphate (1-16:1, 2-16:1) transport, vacuolar membrane-cell envelope (reversible)
   1-phosphatidyl-1D-myo-inositol 3,5-bisphosphate (1-16:1, 2-16:1) [cell envelope] → 1-phosphatidyl-1D-myo-inositol 3,5-bisphosphate (1-16:1, 2-16:1) [vacuolar membrane]

2814. 1-phosphatidyl-1D-myo-inositol 3,5-bisphosphate (1-18:0, 2-16:1) transport, vacuolar membrane-cytoplasm
   1-phosphatidyl-1D-myo-inositol 3,5-bisphosphate (1-18:0, 2-16:1) [vacuolar membrane] → 1-phosphatidyl-1D-myo-inositol 3,5-bisphosphate (1-18:0, 2-16:1) [cytoplasm]

2815. 1-phosphatidyl-1D-myo-inositol 3,5-bisphosphate (1-18:0, 2-16:1) transport, vacuolar membrane-cytoplasm (reversible)
   1-phosphatidyl-1D-myo-inositol 3,5-bisphosphate (1-18:0, 2-16:1) [cytoplasm] → 1-phosphatidyl-1D-myo-inositol 3,5-bisphosphate (1-18:0, 2-16:1) [vacuolar membrane]

2816. 1-phosphatidyl-1D-myo-inositol 3,5-bisphosphate (1-18:0, 2-16:1) transport, vacuolar membrane-cell envelope
   1-phosphatidyl-1D-myo-inositol 3,5-bisphosphate (1-18:0, 2-16:1) [vacuolar membrane] → 1-phosphatidyl-1D-myo-inositol 3,5-bisphosphate (1-18:0, 2-16:1) [cell envelope]

2817. 1-phosphatidyl-1D-myo-inositol 3,5-bisphosphate (1-18:0, 2-16:1) transport, vacuolar membrane-cell envelope (reversible)
   1-phosphatidyl-1D-myo-inositol 3,5-bisphosphate (1-18:0, 2-16:1) [cell envelope] → 1-phosphatidyl-1D-myo-inositol 3,5-bisphosphate (1-18:0, 2-16:1) [vacuolar membrane]

2818. 1-phosphatidyl-1D-myo-inositol 3,5-bisphosphate (1-18:1, 2-16:1) transport, vacuolar membrane-cytoplasm
   1-phosphatidyl-1D-myo-inositol 3,5-bisphosphate (1-18:1, 2-16:1) [vacuolar membrane] → 1-phosphatidyl-1D-myo-inositol 3,5-bisphosphate (1-18:1, 2-16:1) [cytoplasm]

2819. 1-phosphatidyl-1D-myo-inositol 3,5-bisphosphate (1-18:1, 2-16:1) transport, vacuolar membrane-cytoplasm (reversible)
   1-phosphatidyl-1D-myo-inositol 3,5-bisphosphate (1-18:1, 2-16:1) [cytoplasm] → 1-phosphatidyl-1D-myo-inositol 3,5-bisphosphate (1-18:1, 2-16:1) [vacuolar membrane]

2820. 1-phosphatidyl-1D-myo-inositol 3,5-bisphosphate (1-18:1, 2-16:1) transport, vacuolar membrane-cell envelope
   1-phosphatidyl-1D-myo-inositol 3,5-bisphosphate (1-18:1, 2-16:1) [vacuolar membrane] → 1-phosphatidyl-1D-myo-inositol 3,5-bisphosphate (1-18:1, 2-16:1) [cell envelope]

2821. 1-phosphatidyl-1D-myo-inositol 3,5-bisphosphate (1-18:1, 2-16:1) transport, vacuolar membrane-cell envelope (reversible)
   1-phosphatidyl-1D-myo-inositol 3,5-bisphosphate (1-18:1, 2-16:1) [cell envelope] → 1-phosphatidyl-1D-myo-inositol 3,5-bisphosphate (1-18:1, 2-16:1) [vacuolar membrane]

2822. 1-phosphatidyl-1D-myo-inositol 3,5-bisphosphate (1-16:0, 2-18:1) transport, vacuolar membrane-cytoplasm
   1-phosphatidyl-1D-myo-inositol 3,5-bisphosphate (1-16:0, 2-18:1) [vacuolar membrane] → 1-phosphatidyl-1D-myo-inositol 3,5-bisphosphate (1-16:0, 2-18:1) [cytoplasm]

2823. 1-phosphatidyl-1D-myo-inositol 3,5-bisphosphate (1-16:0, 2-18:1) transport, vacuolar membrane-cytoplasm (reversible)
   1-phosphatidyl-1D-myo-inositol 3,5-bisphosphate (1-16:0, 2-18:1) [cytoplasm] → 1-phosphatidyl-1D-myo-inositol 3,5-bisphosphate (1-16:0, 2-18:1) [vacuolar membrane]

2824. 1-phosphatidyl-1D-myo-inositol 3,5-bisphosphate (1-16:0, 2-18:1) transport, vacuolar membrane-cell envelope
   1-phosphatidyl-1D-myo-inositol 3,5-bisphosphate (1-16:0, 2-18:1) [vacuolar membrane] → 1-phosphatidyl-1D-myo-inositol 3,5-bisphosphate (1-16:0, 2-18:1) [cell envelope]

2825. 1-phosphatidyl-1D-myo-inositol 3,5-bisphosphate (1-16:0, 2-18:1) transport, vacuolar membrane-cell envelope (reversible)
   1-phosphatidyl-1D-myo-inositol 3,5-bisphosphate (1-16:0, 2-18:1) [cell envelope] → 1-phosphatidyl-1D-myo-inositol 3,5-bisphosphate (1-16:0, 2-18:1) [vacuolar membrane]

2826. 1-phosphatidyl-1D-myo-inositol 3,5-bisphosphate (1-16:1, 2-18:1) transport, vacuolar membrane-cytoplasm
   1-phosphatidyl-1D-myo-inositol 3,5-bisphosphate (1-16:1, 2-18:1) [vacuolar membrane] → 1-phosphatidyl-1D-myo-inositol 3,5-bisphosphate (1-16:1, 2-18:1) [cytoplasm]

2827. 1-phosphatidyl-1D-myo-inositol 3,5-bisphosphate (1-16:1, 2-18:1) transport, vacuolar membrane-cytoplasm (reversible)
   1-phosphatidyl-1D-myo-inositol 3,5-bisphosphate (1-16:1, 2-18:1) [cytoplasm] → 1-phosphatidyl-1D-myo-inositol 3,5-bisphosphate (1-16:1, 2-18:1) [vacuolar membrane]

2828. 1-phosphatidyl-1D-myo-inositol 3,5-bisphosphate (1-16:1, 2-18:1) transport, vacuolar membrane-cell envelope
   1-phosphatidyl-1D-myo-inositol 3,5-bisphosphate (1-16:1, 2-18:1) [vacuolar membrane] → 1-phosphatidyl-1D-myo-inositol 3,5-bisphosphate (1-16:1, 2-18:1) [cell envelope]

2829. 1-phosphatidyl-1D-myo-inositol 3,5-bisphosphate (1-16:1, 2-18:1) transport, vacuolar membrane-cell envelope (reversible)
   1-phosphatidyl-1D-myo-inositol 3,5-bisphosphate (1-16:1, 2-18:1) [cell envelope] → 1-phosphatidyl-1D-myo-inositol 3,5-bisphosphate (1-16:1, 2-18:1) [vacuolar membrane]

2830. 1-phosphatidyl-1D-myo-inositol 3,5-bisphosphate (1-18:0, 2-18:1) transport, vacuolar membrane-cytoplasm
   1-phosphatidyl-1D-myo-inositol 3,5-bisphosphate (1-18:0, 2-18:1) [vacuolar membrane] → 1-phosphatidyl-1D-myo-inositol 3,5-bisphosphate (1-18:0, 2-18:1) [cytoplasm]

2831. 1-phosphatidyl-1D-myo-inositol 3,5-bisphosphate (1-18:0, 2-18:1) transport, vacuolar membrane-cytoplasm (reversible)
   1-phosphatidyl-1D-myo-inositol 3,5-bisphosphate (1-18:0, 2-18:1) [cytoplasm] → 1-phosphatidyl-1D-myo-inositol 3,5-bisphosphate (1-18:0, 2-18:1) [vacuolar membrane]

2832. 1-phosphatidyl-1D-myo-inositol 3,5-bisphosphate (1-18:0, 2-18:1) transport, vacuolar membrane-cell envelope
   1-phosphatidyl-1D-myo-inositol 3,5-bisphosphate (1-18:0, 2-18:1) [vacuolar membrane] → 1-phosphatidyl-1D-myo-inositol 3,5-bisphosphate (1-18:0, 2-18:1) [cell envelope]

2833. 1-phosphatidyl-1D-myo-inositol 3,5-bisphosphate (1-18:0, 2-18:1) transport, vacuolar membrane-cell envelope (reversible)
   1-phosphatidyl-1D-myo-inositol 3,5-bisphosphate (1-18:0, 2-18:1) [cell envelope] → 1-phosphatidyl-1D-myo-inositol 3,5-bisphosphate (1-18:0, 2-18:1) [vacuolar membrane]

2834. 1-phosphatidyl-1D-myo-inositol 3,5-bisphosphate (1-18:1, 2-18:1) transport, vacuolar membrane-cytoplasm
   1-phosphatidyl-1D-myo-inositol 3,5-bisphosphate (1-18:1, 2-18:1) [vacuolar membrane] → 1-phosphatidyl-1D-myo-inositol 3,5-bisphosphate (1-18:1, 2-18:1) [cytoplasm]

2835. 1-phosphatidyl-1D-myo-inositol 3,5-bisphosphate (1-18:1, 2-18:1) transport, vacuolar membrane-cytoplasm (reversible)
   1-phosphatidyl-1D-myo-inositol 3,5-bisphosphate (1-18:1, 2-18:1) [cytoplasm] → 1-phosphatidyl-1D-myo-inositol 3,5-bisphosphate (1-18:1, 2-18:1) [vacuolar membrane]

2836. 1-phosphatidyl-1D-myo-inositol 3,5-bisphosphate (1-18:1, 2-18:1) transport, vacuolar membrane-cell envelope
   1-phosphatidyl-1D-myo-inositol 3,5-bisphosphate (1-18:1, 2-18:1) [vacuolar membrane] → 1-phosphatidyl-1D-myo-inositol 3,5-bisphosphate (1-18:1, 2-18:1) [cell envelope]

2837. 1-phosphatidyl-1D-myo-inositol 3,5-bisphosphate (1-18:1, 2-18:1) transport, vacuolar membrane-cell envelope (reversible)
   1-phosphatidyl-1D-myo-inositol 3,5-bisphosphate (1-18:1, 2-18:1) [cell envelope] → 1-phosphatidyl-1D-myo-inositol 3,5-bisphosphate (1-18:1, 2-18:1) [vacuolar membrane]

2838. TAG (1-16:0, 2-16:1, 3-16:0) transport, ER membrane-lipid particle
   triglyceride (1-16:0, 2-16:1, 3-16:0) [endoplasmic reticulum membrane] → triglyceride (1-16:0, 2-16:1, 3-16:0) [lipid particle]

2839. TAG (1-16:0, 2-16:1, 3-16:0) transport, ER membrane-lipid particle (reversible)
   triglyceride (1-16:0, 2-16:1, 3-16:0) [lipid particle] → triglyceride (1-16:0, 2-16:1, 3-16:0) [endoplasmic reticulum membrane]

2840. TAG (1-16:0, 2-16:1, 3-16:1) transport, ER membrane-lipid particle
   triglyceride (1-16:0, 2-16:1, 3-16:1) [endoplasmic reticulum membrane] → triglyceride (1-16:0, 2-16:1, 3-16:1) [lipid particle]

2841. TAG (1-16:0, 2-16:1, 3-16:1) transport, ER membrane-lipid particle (reversible)
   triglyceride (1-16:0, 2-16:1, 3-16:1) [lipid particle] → triglyceride (1-16:0, 2-16:1, 3-16:1) [endoplasmic reticulum membrane]

2842. TAG (1-16:0, 2-16:1, 3-18:0) transport, ER membrane-lipid particle
   triglyceride (1-16:0, 2-16:1, 3-18:0) [endoplasmic reticulum membrane] → triglyceride (1-16:0, 2-16:1, 3-18:0) [lipid particle]

2843. TAG (1-16:0, 2-16:1, 3-18:0) transport, ER membrane-lipid particle (reversible)
   triglyceride (1-16:0, 2-16:1, 3-18:0) [lipid particle] → triglyceride (1-16:0, 2-16:1, 3-18:0) [endoplasmic reticulum membrane]

2844. TAG (1-16:0, 2-16:1, 3-18:1) transport, ER membrane-lipid particle
   triglyceride (1-16:0, 2-16:1, 3-18:1) [endoplasmic reticulum membrane] → triglyceride (1-16:0, 2-16:1, 3-18:1) [lipid particle]

2845. TAG (1-16:0, 2-16:1, 3-18:1) transport, ER membrane-lipid particle (reversible)
   triglyceride (1-16:0, 2-16:1, 3-18:1) [lipid particle] → triglyceride (1-16:0, 2-16:1, 3-18:1) [endoplasmic reticulum membrane]

2846. TAG (1-16:1, 2-16:1, 3-16:0) transport, ER membrane-lipid particle
   triglyceride (1-16:1, 2-16:1, 3-16:0) [endoplasmic reticulum membrane] → triglyceride (1-16:1, 2-16:1, 3-16:0) [lipid particle]

2847. TAG (1-16:1, 2-16:1, 3-16:0) transport, ER membrane-lipid particle (reversible)
   triglyceride (1-16:1, 2-16:1, 3-16:0) [lipid particle] → triglyceride (1-16:1, 2-16:1, 3-16:0) [endoplasmic reticulum membrane]

2848. TAG (1-16:1, 2-16:1, 3-16:1) transport, ER membrane-lipid particle
   triglyceride (1-16:1, 2-16:1, 3-16:1) [endoplasmic reticulum membrane] → triglyceride (1-16:1, 2-16:1, 3-16:1) [lipid particle]

2849. TAG (1-16:1, 2-16:1, 3-16:1) transport, ER membrane-lipid particle (reversible)
   triglyceride (1-16:1, 2-16:1, 3-16:1) [lipid particle] → triglyceride (1-16:1, 2-16:1, 3-16:1) [endoplasmic reticulum membrane]

2850. TAG (1-16:1, 2-16:1, 3-18:0) transport, ER membrane-lipid particle
   triglyceride (1-16:1, 2-16:1, 3-18:0) [endoplasmic reticulum membrane] → triglyceride (1-16:1, 2-16:1, 3-18:0) [lipid particle]

2851. TAG (1-16:1, 2-16:1, 3-18:0) transport, ER membrane-lipid particle (reversible)
   triglyceride (1-16:1, 2-16:1, 3-18:0) [lipid particle] → triglyceride (1-16:1, 2-16:1, 3-18:0) [endoplasmic reticulum membrane]

2852. TAG (1-16:1, 2-16:1, 3-18:1) transport, ER membrane-lipid particle
   triglyceride (1-16:1, 2-16:1, 3-18:1) [endoplasmic reticulum membrane] → triglyceride (1-16:1, 2-16:1, 3-18:1) [lipid particle]

2853. TAG (1-16:1, 2-16:1, 3-18:1) transport, ER membrane-lipid particle (reversible)
   triglyceride (1-16:1, 2-16:1, 3-18:1) [lipid particle] → triglyceride (1-16:1, 2-16:1, 3-18:1) [endoplasmic reticulum membrane]

2854. TAG (1-18:0, 2-16:1, 3-16:0) transport, ER membrane-lipid particle
   triglyceride (1-18:0, 2-16:1, 3-16:0) [endoplasmic reticulum membrane] → triglyceride (1-18:0, 2-16:1, 3-16:0) [lipid particle]

2855. TAG (1-18:0, 2-16:1, 3-16:0) transport, ER membrane-lipid particle (reversible)
   triglyceride (1-18:0, 2-16:1, 3-16:0) [lipid particle] → triglyceride (1-18:0, 2-16:1, 3-16:0) [endoplasmic reticulum membrane]

2856. TAG (1-18:0, 2-16:1, 3-16:1) transport, ER membrane-lipid particle
   triglyceride (1-18:0, 2-16:1, 3-16:1) [endoplasmic reticulum membrane] → triglyceride (1-18:0, 2-16:1, 3-16:1) [lipid particle]

2857. TAG (1-18:0, 2-16:1, 3-16:1) transport, ER membrane-lipid particle (reversible)
   triglyceride (1-18:0, 2-16:1, 3-16:1) [lipid particle] → triglyceride (1-18:0, 2-16:1, 3-16:1) [endoplasmic reticulum membrane]

2858. TAG (1-18:0, 2-16:1, 3-18:0) transport, ER membrane-lipid particle
   triglyceride (1-18:0, 2-16:1, 3-18:0) [endoplasmic reticulum membrane] → triglyceride (1-18:0, 2-16:1, 3-18:0) [lipid particle]

2859. TAG (1-18:0, 2-16:1, 3-18:0) transport, ER membrane-lipid particle (reversible)
   triglyceride (1-18:0, 2-16:1, 3-18:0) [lipid particle] → triglyceride (1-18:0, 2-16:1, 3-18:0) [endoplasmic reticulum membrane]

2860. TAG (1-18:0, 2-16:1, 3-18:1) transport, ER membrane-lipid particle
   triglyceride (1-18:0, 2-16:1, 3-18:1) [endoplasmic reticulum membrane] → triglyceride (1-18:0, 2-16:1, 3-18:1) [lipid particle]

2861. TAG (1-18:0, 2-16:1, 3-18:1) transport, ER membrane-lipid particle (reversible)
   triglyceride (1-18:0, 2-16:1, 3-18:1) [lipid particle] → triglyceride (1-18:0, 2-16:1, 3-18:1) [endoplasmic reticulum membrane]

2862. TAG (1-18:1, 2-16:1, 3-16:0) transport, ER membrane-lipid particle
   triglyceride (1-18:1, 2-16:1, 3-16:0) [endoplasmic reticulum membrane] → triglyceride (1-18:1, 2-16:1, 3-16:0) [lipid particle]

2863. TAG (1-18:1, 2-16:1, 3-16:0) transport, ER membrane-lipid particle (reversible)
   triglyceride (1-18:1, 2-16:1, 3-16:0) [lipid particle] → triglyceride (1-18:1, 2-16:1, 3-16:0) [endoplasmic reticulum membrane]

2864. TAG (1-18:1, 2-16:1, 3-16:1) transport, ER membrane-lipid particle
   triglyceride (1-18:1, 2-16:1, 3-16:1) [endoplasmic reticulum membrane] → triglyceride (1-18:1, 2-16:1, 3-16:1) [lipid particle]

2865. TAG (1-18:1, 2-16:1, 3-16:1) transport, ER membrane-lipid particle (reversible)
   triglyceride (1-18:1, 2-16:1, 3-16:1) [lipid particle] → triglyceride (1-18:1, 2-16:1, 3-16:1) [endoplasmic reticulum membrane]

2866. TAG (1-18:1, 2-16:1, 3-18:0) transport, ER membrane-lipid particle
   triglyceride (1-18:1, 2-16:1, 3-18:0) [endoplasmic reticulum membrane] → triglyceride (1-18:1, 2-16:1, 3-18:0) [lipid particle]

2867. TAG (1-18:1, 2-16:1, 3-18:0) transport, ER membrane-lipid particle (reversible)
   triglyceride (1-18:1, 2-16:1, 3-18:0) [lipid particle] → triglyceride (1-18:1, 2-16:1, 3-18:0) [endoplasmic reticulum membrane]

2868. TAG (1-18:1, 2-16:1, 3-18:1) transport, ER membrane-lipid particle
   triglyceride (1-18:1, 2-16:1, 3-18:1) [endoplasmic reticulum membrane] → triglyceride (1-18:1, 2-16:1, 3-18:1) [lipid particle]

2869. TAG (1-18:1, 2-16:1, 3-18:1) transport, ER membrane-lipid particle (reversible)
   triglyceride (1-18:1, 2-16:1, 3-18:1) [lipid particle] → triglyceride (1-18:1, 2-16:1, 3-18:1) [endoplasmic reticulum membrane]

2870. TAG (1-16:0, 2-18:1, 3-16:0) transport, ER membrane-lipid particle
   triglyceride (1-16:0, 2-18:1, 3-16:0) [endoplasmic reticulum membrane] → triglyceride (1-16:0, 2-18:1, 3-16:0) [lipid particle]

2871. TAG (1-16:0, 2-18:1, 3-16:0) transport, ER membrane-lipid particle (reversible)
   triglyceride (1-16:0, 2-18:1, 3-16:0) [lipid particle] → triglyceride (1-16:0, 2-18:1, 3-16:0) [endoplasmic reticulum membrane]

2872. TAG (1-16:0, 2-18:1, 3-16:1) transport, ER membrane-lipid particle
   triglyceride (1-16:0, 2-18:1, 3-16:1) [endoplasmic reticulum membrane] → triglyceride (1-16:0, 2-18:1, 3-16:1) [lipid particle]

2873. TAG (1-16:0, 2-18:1, 3-16:1) transport, ER membrane-lipid particle (reversible)
   triglyceride (1-16:0, 2-18:1, 3-16:1) [lipid particle] → triglyceride (1-16:0, 2-18:1, 3-16:1) [endoplasmic reticulum membrane]

2874. TAG (1-16:0, 2-18:1, 3-18:0) transport, ER membrane-lipid particle
   triglyceride (1-16:0, 2-18:1, 3-18:0) [endoplasmic reticulum membrane] → triglyceride (1-16:0, 2-18:1, 3-18:0) [lipid particle]

2875. TAG (1-16:0, 2-18:1, 3-18:0) transport, ER membrane-lipid particle (reversible)
   triglyceride (1-16:0, 2-18:1, 3-18:0) [lipid particle] → triglyceride (1-16:0, 2-18:1, 3-18:0) [endoplasmic reticulum membrane]

2876. TAG (1-16:0, 2-18:1, 3-18:1) transport, ER membrane-lipid particle
   triglyceride (1-16:0, 2-18:1, 3-18:1) [endoplasmic reticulum membrane] → triglyceride (1-16:0, 2-18:1, 3-18:1) [lipid particle]

2877. TAG (1-16:0, 2-18:1, 3-18:1) transport, ER membrane-lipid particle (reversible)
   triglyceride (1-16:0, 2-18:1, 3-18:1) [lipid particle] → triglyceride (1-16:0, 2-18:1, 3-18:1) [endoplasmic reticulum membrane]

2878. TAG (1-16:1, 2-18:1, 3-16:0) transport, ER membrane-lipid particle
   triglyceride (1-16:1, 2-18:1, 3-16:0) [endoplasmic reticulum membrane] → triglyceride (1-16:1, 2-18:1, 3-16:0) [lipid particle]

2879. TAG (1-16:1, 2-18:1, 3-16:0) transport, ER membrane-lipid particle (reversible)
   triglyceride (1-16:1, 2-18:1, 3-16:0) [lipid particle] → triglyceride (1-16:1, 2-18:1, 3-16:0) [endoplasmic reticulum membrane]

2880. TAG (1-16:1, 2-18:1, 3-16:1) transport, ER membrane-lipid particle
   triglyceride (1-16:1, 2-18:1, 3-16:1) [endoplasmic reticulum membrane] → triglyceride (1-16:1, 2-18:1, 3-16:1) [lipid particle]

2881. TAG (1-16:1, 2-18:1, 3-16:1) transport, ER membrane-lipid particle (reversible)
   triglyceride (1-16:1, 2-18:1, 3-16:1) [lipid particle] → triglyceride (1-16:1, 2-18:1, 3-16:1) [endoplasmic reticulum membrane]

2882. TAG (1-16:1, 2-18:1, 3-18:0) transport, ER membrane-lipid particle
   triglyceride (1-16:1, 2-18:1, 3-18:0) [endoplasmic reticulum membrane] → triglyceride (1-16:1, 2-18:1, 3-18:0) [lipid particle]

2883. TAG (1-16:1, 2-18:1, 3-18:0) transport, ER membrane-lipid particle (reversible)
   triglyceride (1-16:1, 2-18:1, 3-18:0) [lipid particle] → triglyceride (1-16:1, 2-18:1, 3-18:0) [endoplasmic reticulum membrane]

2884. TAG (1-16:1, 2-18:1, 3-18:1) transport, ER membrane-lipid particle
   triglyceride (1-16:1, 2-18:1, 3-18:1) [endoplasmic reticulum membrane] → triglyceride (1-16:1, 2-18:1, 3-18:1) [lipid particle]

2885. TAG (1-16:1, 2-18:1, 3-18:1) transport, ER membrane-lipid particle (reversible)
   triglyceride (1-16:1, 2-18:1, 3-18:1) [lipid particle] → triglyceride (1-16:1, 2-18:1, 3-18:1) [endoplasmic reticulum membrane]

2886. TAG (1-18:0, 2-18:1, 3-16:0) transport, ER membrane-lipid particle
   triglyceride (1-18:0, 2-18:1, 3-16:0) [endoplasmic reticulum membrane] → triglyceride (1-18:0, 2-18:1, 3-16:0) [lipid particle]

2887. TAG (1-18:0, 2-18:1, 3-16:0) transport, ER membrane-lipid particle (reversible)
   triglyceride (1-18:0, 2-18:1, 3-16:0) [lipid particle] → triglyceride (1-18:0, 2-18:1, 3-16:0) [endoplasmic reticulum membrane]

2888. TAG (1-18:0, 2-18:1, 3-16:1) transport, ER membrane-lipid particle
   triglyceride (1-18:0, 2-18:1, 3-16:1) [endoplasmic reticulum membrane] → triglyceride (1-18:0, 2-18:1, 3-16:1) [lipid particle]

2889. TAG (1-18:0, 2-18:1, 3-16:1) transport, ER membrane-lipid particle (reversible)
   triglyceride (1-18:0, 2-18:1, 3-16:1) [lipid particle] → triglyceride (1-18:0, 2-18:1, 3-16:1) [endoplasmic reticulum membrane]

2890. TAG (1-18:0, 2-18:1, 3-18:0) transport, ER membrane-lipid particle
   triglyceride (1-18:0, 2-18:1, 3-18:0) [endoplasmic reticulum membrane] → triglyceride (1-18:0, 2-18:1, 3-18:0) [lipid particle]

2891. TAG (1-18:0, 2-18:1, 3-18:0) transport, ER membrane-lipid particle (reversible)
   triglyceride (1-18:0, 2-18:1, 3-18:0) [lipid particle] → triglyceride (1-18:0, 2-18:1, 3-18:0) [endoplasmic reticulum membrane]

2892. TAG (1-18:0, 2-18:1, 3-18:1) transport, ER membrane-lipid particle
   triglyceride (1-18:0, 2-18:1, 3-18:1) [endoplasmic reticulum membrane] → triglyceride (1-18:0, 2-18:1, 3-18:1) [lipid particle]